Organism: Aureimonas fodinaquatilis. Proteins placed by automatic annotation (unreviewed entries).

Sub-pathway: 2,5-dioxopentanoate from D-glucarate
Step 2 of 2: 5-dehydro-4-deoxyglucarate dehydratase (EC 4.2.1.41). Genes: kdgD (FPY71_12990, A0A5B0DTY0)
  5-dehydro-4-deoxy-D-glucarate + H(+) = 2,5-dioxopentanoate + CO2 + H2O [RHEA:24608]

Pathway: D-glucarate degradation (carbohydrate acid metabolism) in Aureimonas fodinaquatilis.
